One subsystem of EMBL GEMs Nocardioides terrae CGMCC 1 7056, a genome-scale metabolic model of Nocardioides terrae CGMCC 1 7056: 8 reactions and 5 genes.
The model file names no subsystems; reactions are grouped by the subsystem or pathway that their identifiers have in BiGG, VMH, KEGG or MetaCyc, so a group may be only a fragment of its pathway.

reaction | equation | compartment | EC | gene rule | PMID
Acetylornithine deacetylase | N2-Acetyl-L-ornithine + H2O => Acetate + L Ornithine | cytosol | 3.5.1.14, 3.5.1.16 | WP_091126281.1 | -
Ornithine carbamoyltransferase | Carbamoyl phosphate + L Ornithine <=> L-Citrulline + H+ + Phosphate | cytosol | 2.1.3.3 | - | -
Gamma glutamyltransferase | Reduced glutathione + H2O <=> Cys-Gly + L-Glutamate | extracellular space | 3.4.19, 3.4.19.13 | WP_091122493.1 | -
Imidazolonepropionase | H2O + 4-Imidazolone-5-propanoate => N-Formimidoyl-L-glutamate | cytosol | 3.5.2, 3.5.2.7 | WP_091122210.1 | -
O succinylhomoserine lyase  methanethiol | O-Succinyl-L-homoserine + Methanethiol => H+ + L-Methionine + Succinate | cytosol | 4.2.99.9 | - | -
L methionine R oxide  H2O2 | Hydrogen peroxide + L-Methionine => H2O + L methionine R oxide | cytosol | - | WP_091126538.1 | -
L methionine R oxide reductase  trdrd | Reduced thioredoxin + L methionine R oxide => H2O + L-Methionine + Oxidized thioredoxin | cytosol | - | WP_091126538.1 | -
Tryptophanase  L cysteine | L-Cysteine + H2O => H+ + Hydrogen sulfide + Ammonium + Pyruvate | cytosol | 4.4.1.1, 4.4.1.28, 4.4.1.8 | WP_091124314.1 | -

Genes: WP_091126281.1, WP_091122493.1, WP_091122210.1, WP_091126538.1, WP_091124314.1

Subsystem: Amino acids and related molecules